# Kalax.0089s0032 targets (part 1 of 2)

Organism: Kalanchoe marnieriana
Source: PlantRegMap
Method: promoter scan with the factor's binding motif, no further support

Genes with the motif in their promoter (2742):
Kalax.0001s0003, Kalax.0001s0037, Kalax.0001s0051, Kalax.0001s0055, Kalax.0001s0056, Kalax.0001s0057, Kalax.0001s0060, Kalax.0001s0078, Kalax.0001s0094, Kalax.0001s0104, Kalax.0001s0152, Kalax.0001s0158, Kalax.0001s0161, Kalax.0001s0171, Kalax.0001s0207, Kalax.0001s0236, Kalax.0001s0257, Kalax.0001s0260, Kalax.0001s0267, Kalax.0001s0277, Kalax.0002s0017, Kalax.0002s0019, Kalax.0002s0023, Kalax.0002s0026, Kalax.0002s0042,
Kalax.0002s0068, Kalax.0002s0069, Kalax.0002s0085, Kalax.0002s0087, Kalax.0002s0088, Kalax.0002s0121, Kalax.0002s0130, Kalax.0002s0142, Kalax.0002s0144, Kalax.0002s0170, Kalax.0002s0183, Kalax.0002s0190, Kalax.0002s0213, Kalax.0002s0237, Kalax.0002s0264, Kalax.0002s0285, Kalax.0002s0297, Kalax.0002s0314, Kalax.0002s0315, Kalax.0003s0006, Kalax.0003s0007, Kalax.0003s0102, Kalax.0003s0137, Kalax.0003s0200, Kalax.0003s0206,
Kalax.0003s0230, Kalax.0003s0231, Kalax.0003s0269, Kalax.0003s0298, Kalax.0004s0019, Kalax.0004s0069, Kalax.0004s0086, Kalax.0004s0102, Kalax.0004s0113, Kalax.0004s0129, Kalax.0004s0141, Kalax.0004s0156, Kalax.0004s0163, Kalax.0004s0180, Kalax.0004s0183, Kalax.0004s0189, Kalax.0004s0190, Kalax.0004s0202, Kalax.0004s0208, Kalax.0004s0235, Kalax.0004s0252, Kalax.0004s0286, Kalax.0004s0287, Kalax.0004s0306, Kalax.0004s0322,
Kalax.0005s0016, Kalax.0005s0086, Kalax.0005s0105, Kalax.0005s0132, Kalax.0005s0141, Kalax.0005s0143, Kalax.0005s0153, Kalax.0005s0162, Kalax.0005s0176, Kalax.0005s0183, Kalax.0005s0232, Kalax.0005s0243, Kalax.0005s0257, Kalax.0005s0260, Kalax.0005s0269, Kalax.0005s0277, Kalax.0005s0284, Kalax.0005s0295, Kalax.0005s0296, Kalax.0005s0307, Kalax.0006s0040, Kalax.0006s0042, Kalax.0006s0058, Kalax.0006s0082, Kalax.0006s0112,
Kalax.0006s0120, Kalax.0006s0141, Kalax.0006s0155, Kalax.0006s0165, Kalax.0006s0184, Kalax.0006s0187, Kalax.0006s0223, Kalax.0006s0229, Kalax.0006s0232, Kalax.0006s0236, Kalax.0006s0242, Kalax.0006s0265, Kalax.0007s0005, Kalax.0007s0009, Kalax.0007s0057, Kalax.0007s0117, Kalax.0007s0127, Kalax.0007s0136, Kalax.0007s0144, Kalax.0007s0185, Kalax.0007s0213, Kalax.0007s0220, Kalax.0007s0225, Kalax.0008s0012, Kalax.0008s0027,
Kalax.0008s0028, Kalax.0008s0033, Kalax.0008s0073, Kalax.0008s0077, Kalax.0008s0124, Kalax.0008s0127, Kalax.0008s0143, Kalax.0008s0145, Kalax.0008s0159, Kalax.0008s0175, Kalax.0008s0176, Kalax.0008s0194, Kalax.0008s0196, Kalax.0008s0199, Kalax.0008s0200, Kalax.0008s0207, Kalax.0008s0222, Kalax.0009s0005, Kalax.0009s0022, Kalax.0009s0023, Kalax.0009s0031, Kalax.0009s0062, Kalax.0009s0081, Kalax.0009s0097, Kalax.0009s0105,
Kalax.0009s0128, Kalax.0009s0150, Kalax.0009s0212, Kalax.0009s0221, Kalax.0009s0246, Kalax.0009s0253, Kalax.0009s0282, Kalax.0009s0283, Kalax.0010s0003, Kalax.0010s0010, Kalax.0010s0038, Kalax.0010s0065, Kalax.0010s0081, Kalax.0010s0125, Kalax.0010s0138, Kalax.0010s0143, Kalax.0010s0144, Kalax.0010s0153, Kalax.0010s0164, Kalax.0010s0166, Kalax.0010s0170, Kalax.0010s0171, Kalax.0010s0181, Kalax.0010s0194, Kalax.0010s0201,
Kalax.0010s0254, Kalax.0010s0278, Kalax.0011s0013, Kalax.0011s0029, Kalax.0011s0052, Kalax.0011s0054, Kalax.0011s0060, Kalax.0011s0064, Kalax.0011s0069, Kalax.0011s0075, Kalax.0011s0076, Kalax.0011s0097, Kalax.0011s0099, Kalax.0011s0119, Kalax.0011s0207, Kalax.0011s0208, Kalax.0012s0003, Kalax.0012s0020, Kalax.0012s0035, Kalax.0012s0043, Kalax.0012s0044, Kalax.0012s0065, Kalax.0012s0076, Kalax.0012s0099, Kalax.0012s0168,
Kalax.0012s0190, Kalax.0012s0218, Kalax.0012s0225, Kalax.0012s0226, Kalax.0012s0257, Kalax.0013s0021, Kalax.0013s0023, Kalax.0013s0024, Kalax.0013s0032, Kalax.0013s0059, Kalax.0013s0075, Kalax.0013s0100, Kalax.0013s0129, Kalax.0013s0134, Kalax.0013s0153, Kalax.0013s0168, Kalax.0013s0201, Kalax.0013s0220, Kalax.0013s0242, Kalax.0013s0247, Kalax.0013s0262, Kalax.0014s0033, Kalax.0014s0045, Kalax.0014s0090, Kalax.0014s0097,
Kalax.0014s0103, Kalax.0014s0106, Kalax.0014s0111, Kalax.0014s0120, Kalax.0014s0124, Kalax.0014s0128, Kalax.0014s0135, Kalax.0014s0150, Kalax.0014s0157, Kalax.0014s0162, Kalax.0014s0166, Kalax.0014s0168, Kalax.0014s0179, Kalax.0014s0186, Kalax.0015s0002, Kalax.0015s0010, Kalax.0015s0011, Kalax.0015s0021, Kalax.0015s0050, Kalax.0015s0064, Kalax.0015s0077, Kalax.0015s0080, Kalax.0015s0105, Kalax.0015s0117, Kalax.0015s0125,
Kalax.0015s0141, Kalax.0015s0148, Kalax.0015s0165, Kalax.0015s0170, Kalax.0015s0171, Kalax.0015s0208, Kalax.0016s0003, Kalax.0016s0006, Kalax.0016s0076, Kalax.0016s0102, Kalax.0016s0114, Kalax.0016s0145, Kalax.0016s0157, Kalax.0016s0167, Kalax.0016s0168, Kalax.0016s0180, Kalax.0016s0199, Kalax.0016s0215, Kalax.0016s0219, Kalax.0016s0225, Kalax.0017s0060, Kalax.0017s0092, Kalax.0017s0110, Kalax.0017s0146, Kalax.0017s0147,
Kalax.0017s0152, Kalax.0017s0162, Kalax.0017s0191, Kalax.0017s0201, Kalax.0017s0220, Kalax.0017s0226, Kalax.0018s0004, Kalax.0018s0013, Kalax.0018s0018, Kalax.0018s0055, Kalax.0018s0059, Kalax.0018s0066, Kalax.0018s0091, Kalax.0018s0098, Kalax.0018s0117, Kalax.0018s0127, Kalax.0018s0146, Kalax.0018s0159, Kalax.0018s0168, Kalax.0019s0006, Kalax.0019s0033, Kalax.0019s0048, Kalax.0019s0057, Kalax.0019s0058, Kalax.0019s0064,
Kalax.0019s0066, Kalax.0019s0073, Kalax.0019s0106, Kalax.0019s0114, Kalax.0019s0145, Kalax.0019s0165, Kalax.0019s0169, Kalax.0019s0170, Kalax.0020s0015, Kalax.0020s0040, Kalax.0020s0046, Kalax.0020s0047, Kalax.0020s0051, Kalax.0020s0052, Kalax.0020s0065, Kalax.0020s0088, Kalax.0020s0119, Kalax.0020s0160, Kalax.0020s0171, Kalax.0020s0177, Kalax.0020s0178, Kalax.0020s0209, Kalax.0021s0029, Kalax.0021s0031, Kalax.0021s0032,
Kalax.0021s0049, Kalax.0021s0060, Kalax.0021s0073, Kalax.0021s0114, Kalax.0021s0115, Kalax.0021s0132, Kalax.0021s0135, Kalax.0022s0006, Kalax.0022s0035, Kalax.0022s0038, Kalax.0022s0054, Kalax.0022s0110, Kalax.0022s0121, Kalax.0022s0128, Kalax.0022s0142, Kalax.0022s0164, Kalax.0022s0165, Kalax.0022s0179, Kalax.0022s0199, Kalax.0022s0200, Kalax.0023s0028, Kalax.0023s0034, Kalax.0023s0050, Kalax.0023s0059, Kalax.0023s0065,
Kalax.0023s0090, Kalax.0023s0104, Kalax.0023s0127, Kalax.0023s0136, Kalax.0024s0026, Kalax.0024s0027, Kalax.0024s0042, Kalax.0024s0054, Kalax.0024s0056, Kalax.0024s0063, Kalax.0024s0124, Kalax.0024s0144, Kalax.0024s0184, Kalax.0025s0021, Kalax.0025s0085, Kalax.0025s0099, Kalax.0025s0102, Kalax.0025s0140, Kalax.0026s0007, Kalax.0026s0015, Kalax.0026s0020, Kalax.0026s0023, Kalax.0026s0031, Kalax.0026s0069, Kalax.0026s0108,
Kalax.0026s0117, Kalax.0026s0118, Kalax.0026s0121, Kalax.0026s0140, Kalax.0026s0149, Kalax.0026s0169, Kalax.0026s0185, Kalax.0026s0191, Kalax.0026s0193, Kalax.0026s0196, Kalax.0026s0197, Kalax.0027s0014, Kalax.0027s0018, Kalax.0027s0036, Kalax.0027s0038, Kalax.0027s0053, Kalax.0027s0070, Kalax.0027s0101, Kalax.0027s0129, Kalax.0027s0131, Kalax.0027s0146, Kalax.0028s0029, Kalax.0028s0066, Kalax.0028s0081, Kalax.0028s0085,
Kalax.0028s0109, Kalax.0028s0139, Kalax.0028s0141, Kalax.0028s0151, Kalax.0028s0152, Kalax.0028s0174, Kalax.0028s0190, Kalax.0028s0193, Kalax.0029s0012, Kalax.0029s0036, Kalax.0029s0039, Kalax.0029s0057, Kalax.0029s0067, Kalax.0029s0078, Kalax.0029s0087, Kalax.0030s0024, Kalax.0030s0036, Kalax.0030s0147, Kalax.0030s0148, Kalax.0030s0149, Kalax.0031s0056, Kalax.0031s0101, Kalax.0031s0120, Kalax.0031s0126, Kalax.0031s0127,
Kalax.0032s0014, Kalax.0032s0036, Kalax.0032s0065, Kalax.0032s0066, Kalax.0032s0070, Kalax.0032s0078, Kalax.0032s0095, Kalax.0032s0119, Kalax.0032s0128, Kalax.0032s0129, Kalax.0032s0130, Kalax.0032s0148, Kalax.0033s0049, Kalax.0033s0051, Kalax.0033s0068, Kalax.0033s0075, Kalax.0033s0080, Kalax.0033s0088, Kalax.0033s0106, Kalax.0033s0112, Kalax.0033s0142, Kalax.0033s0152, Kalax.0033s0158, Kalax.0034s0035, Kalax.0034s0061,
Kalax.0034s0062, Kalax.0034s0070, Kalax.0034s0074, Kalax.0034s0077, Kalax.0034s0083, Kalax.0034s0084, Kalax.0034s0086, Kalax.0034s0106, Kalax.0034s0154, Kalax.0034s0157, Kalax.0034s0173, Kalax.0034s0182, Kalax.0034s0184, Kalax.0035s0007, Kalax.0035s0022, Kalax.0035s0032, Kalax.0035s0039, Kalax.0035s0048, Kalax.0035s0066, Kalax.0035s0073, Kalax.0035s0085, Kalax.0035s0096, Kalax.0035s0097, Kalax.0035s0102, Kalax.0035s0105,
Kalax.0036s0017, Kalax.0036s0022, Kalax.0036s0033, Kalax.0036s0049, Kalax.0036s0052, Kalax.0036s0062, Kalax.0036s0070, Kalax.0036s0085, Kalax.0036s0096, Kalax.0036s0099, Kalax.0036s0103, Kalax.0036s0112, Kalax.0036s0129, Kalax.0036s0147, Kalax.0036s0153, Kalax.0036s0162, Kalax.0036s0164, Kalax.0036s0166, Kalax.0037s0041, Kalax.0037s0043, Kalax.0037s0067, Kalax.0037s0077, Kalax.0037s0083, Kalax.0037s0115, Kalax.0037s0120,
Kalax.0037s0121, Kalax.0037s0126, Kalax.0037s0129, Kalax.0038s0021, Kalax.0038s0023, Kalax.0038s0033, Kalax.0038s0079, Kalax.0038s0088, Kalax.0038s0094, Kalax.0038s0098, Kalax.0038s0099, Kalax.0038s0103, Kalax.0038s0104, Kalax.0038s0107, Kalax.0038s0123, Kalax.0038s0136, Kalax.0038s0137, Kalax.0038s0175, Kalax.0039s0021, Kalax.0039s0047, Kalax.0039s0061, Kalax.0039s0063, Kalax.0039s0075, Kalax.0039s0078, Kalax.0039s0079,
Kalax.0039s0093, Kalax.0039s0107, Kalax.0039s0113, Kalax.0039s0120, Kalax.0039s0135, Kalax.0039s0167, Kalax.0040s0012, Kalax.0040s0013, Kalax.0040s0025, Kalax.0040s0053, Kalax.0040s0055, Kalax.0040s0097, Kalax.0040s0110, Kalax.0040s0120, Kalax.0041s0008, Kalax.0041s0010, Kalax.0041s0025, Kalax.0041s0028, Kalax.0041s0057, Kalax.0041s0061, Kalax.0041s0094, Kalax.0041s0101, Kalax.0041s0131, Kalax.0042s0015, Kalax.0042s0049,
Kalax.0042s0058, Kalax.0042s0097, Kalax.0042s0100, Kalax.0042s0126, Kalax.0042s0127, Kalax.0042s0130, Kalax.0042s0149, Kalax.0042s0159, Kalax.0043s0004, Kalax.0043s0005, Kalax.0043s0016, Kalax.0043s0031, Kalax.0043s0038, Kalax.0043s0041, Kalax.0043s0043, Kalax.0043s0050, Kalax.0043s0055, Kalax.0043s0058, Kalax.0043s0068, Kalax.0043s0131, Kalax.0044s0009, Kalax.0044s0013, Kalax.0044s0035, Kalax.0044s0050, Kalax.0044s0062,
Kalax.0044s0065, Kalax.0044s0071, Kalax.0044s0076, Kalax.0044s0101, Kalax.0044s0116, Kalax.0044s0145, Kalax.0044s0159, Kalax.0045s0019, Kalax.0045s0020, Kalax.0045s0027, Kalax.0045s0041, Kalax.0045s0097, Kalax.0045s0109, Kalax.0045s0126, Kalax.0046s0005, Kalax.0046s0018, Kalax.0046s0034, Kalax.0046s0068, Kalax.0046s0094, Kalax.0047s0054, Kalax.0047s0112, Kalax.0048s0003, Kalax.0048s0121, Kalax.0049s0002, Kalax.0049s0008,
Kalax.0049s0026, Kalax.0049s0036, Kalax.0049s0060, Kalax.0049s0105, Kalax.0050s0041, Kalax.0050s0053, Kalax.0050s0072, Kalax.0050s0094, Kalax.0050s0108, Kalax.0050s0118, Kalax.0051s0040, Kalax.0052s0007, Kalax.0052s0034, Kalax.0052s0044, Kalax.0052s0056, Kalax.0052s0057, Kalax.0052s0058, Kalax.0052s0066, Kalax.0052s0097, Kalax.0052s0124, Kalax.0053s0054, Kalax.0053s0085, Kalax.0053s0094, Kalax.0053s0109, Kalax.0053s0115,
Kalax.0053s0118, Kalax.0053s0120, Kalax.0053s0123, Kalax.0054s0027, Kalax.0054s0092, Kalax.0054s0118, Kalax.0055s0005, Kalax.0055s0016, Kalax.0055s0018, Kalax.0055s0038, Kalax.0055s0057, Kalax.0055s0084, Kalax.0055s0107, Kalax.0056s0034, Kalax.0056s0039, Kalax.0056s0040, Kalax.0056s0053, Kalax.0056s0099, Kalax.0056s0100, Kalax.0056s0105, Kalax.0056s0115, Kalax.0056s0124, Kalax.0057s0010, Kalax.0057s0045, Kalax.0057s0047,
Kalax.0057s0062, Kalax.0057s0072, Kalax.0057s0132, Kalax.0057s0146, Kalax.0057s0157, Kalax.0058s0009, Kalax.0058s0012, Kalax.0058s0018, Kalax.0058s0025, Kalax.0058s0030, Kalax.0058s0044, Kalax.0058s0089, Kalax.0058s0096, Kalax.0058s0100, Kalax.0059s0055, Kalax.0059s0065, Kalax.0060s0025, Kalax.0060s0047, Kalax.0060s0060, Kalax.0060s0087, Kalax.0060s0088, Kalax.0060s0104, Kalax.0060s0131, Kalax.0060s0138, Kalax.0061s0031,
Kalax.0061s0049, Kalax.0061s0050, Kalax.0061s0074, Kalax.0061s0083, Kalax.0061s0089, Kalax.0061s0112, Kalax.0061s0145, Kalax.0061s0148, Kalax.0061s0159, Kalax.0061s0160, Kalax.0062s0065, Kalax.0062s0073, Kalax.0062s0082, Kalax.0062s0086, Kalax.0062s0103, Kalax.0062s0104, Kalax.0063s0007, Kalax.0063s0011, Kalax.0063s0020, Kalax.0063s0035, Kalax.0063s0091, Kalax.0063s0093, Kalax.0063s0100, Kalax.0063s0126, Kalax.0063s0129,
Kalax.0063s0132, Kalax.0063s0139, Kalax.0064s0031, Kalax.0064s0036, Kalax.0064s0066, Kalax.0064s0070, Kalax.0064s0072, Kalax.0064s0082, Kalax.0064s0122, Kalax.0065s0039, Kalax.0065s0065, Kalax.0065s0074, Kalax.0065s0088, Kalax.0065s0089, Kalax.0065s0102, Kalax.0066s0004, Kalax.0066s0018, Kalax.0066s0022, Kalax.0066s0026, Kalax.0066s0071, Kalax.0066s0078, Kalax.0066s0097, Kalax.0067s0017, Kalax.0067s0026, Kalax.0067s0049,
Kalax.0067s0080, Kalax.0067s0091, Kalax.0067s0095, Kalax.0067s0132, Kalax.0068s0023, Kalax.0068s0052, Kalax.0068s0064, Kalax.0069s0014, Kalax.0069s0049, Kalax.0069s0055, Kalax.0069s0067, Kalax.0070s0016, Kalax.0070s0023, Kalax.0070s0029, Kalax.0070s0030, Kalax.0070s0033, Kalax.0070s0037, Kalax.0071s0006, Kalax.0071s0007, Kalax.0071s0049, Kalax.0071s0063, Kalax.0072s0040, Kalax.0072s0042, Kalax.0072s0043, Kalax.0072s0051,
Kalax.0072s0054, Kalax.0072s0060, Kalax.0072s0074, Kalax.0072s0075, Kalax.0072s0098, Kalax.0073s0040, Kalax.0073s0044, Kalax.0073s0060, Kalax.0073s0071, Kalax.0073s0090, Kalax.0074s0029, Kalax.0074s0049, Kalax.0075s0002, Kalax.0075s0008, Kalax.0075s0018, Kalax.0075s0024, Kalax.0075s0051, Kalax.0075s0052, Kalax.0075s0055, Kalax.0075s0056, Kalax.0075s0057, Kalax.0075s0066, Kalax.0076s0013, Kalax.0076s0079, Kalax.0077s0003,
Kalax.0077s0050, Kalax.0077s0057, Kalax.0077s0068, Kalax.0077s0069, Kalax.0077s0074, Kalax.0078s0055, Kalax.0078s0077, Kalax.0078s0088, Kalax.0078s0089, Kalax.0079s0054, Kalax.0079s0069, Kalax.0080s0004, Kalax.0080s0005, Kalax.0080s0024, Kalax.0080s0025, Kalax.0080s0033, Kalax.0080s0045, Kalax.0080s0052, Kalax.0081s0008, Kalax.0081s0011, Kalax.0081s0035, Kalax.0081s0084, Kalax.0081s0102, Kalax.0081s0104, Kalax.0081s0111,
Kalax.0081s0113, Kalax.0082s0019, Kalax.0082s0021, Kalax.0082s0028, Kalax.0082s0029, Kalax.0082s0070, Kalax.0082s0081, Kalax.0082s0084, Kalax.0082s0099, Kalax.0083s0003, Kalax.0083s0029, Kalax.0083s0054, Kalax.0084s0029, Kalax.0084s0050, Kalax.0084s0058, Kalax.0085s0026, Kalax.0085s0079, Kalax.0085s0118, Kalax.0085s0119, Kalax.0086s0025, Kalax.0086s0059, Kalax.0086s0083, Kalax.0087s0002, Kalax.0087s0016, Kalax.0087s0017,
Kalax.0087s0024, Kalax.0087s0065, Kalax.0087s0085, Kalax.0088s0005, Kalax.0088s0030, Kalax.0088s0043, Kalax.0088s0057, Kalax.0088s0064, Kalax.0088s0066, Kalax.0088s0079, Kalax.0089s0064, Kalax.0089s0079, Kalax.0089s0080, Kalax.0090s0009, Kalax.0090s0015, Kalax.0090s0048, Kalax.0090s0070, Kalax.0090s0072, Kalax.0090s0075, Kalax.0090s0077, Kalax.0091s0004, Kalax.0091s0020, Kalax.0091s0031, Kalax.0091s0048, Kalax.0091s0066,
Kalax.0091s0068, Kalax.0091s0073, Kalax.0091s0096, Kalax.0091s0109, Kalax.0091s0116, Kalax.0092s0003, Kalax.0092s0005, Kalax.0092s0016, Kalax.0092s0026, Kalax.0092s0031, Kalax.0092s0037, Kalax.0092s0038, Kalax.0092s0071, Kalax.0092s0107, Kalax.0093s0025, Kalax.0093s0038, Kalax.0093s0040, Kalax.0093s0051, Kalax.0093s0055, Kalax.0093s0068, Kalax.0094s0017, Kalax.0094s0020, Kalax.0094s0021, Kalax.0094s0022, Kalax.0095s0033,
Kalax.0095s0042, Kalax.0095s0088, Kalax.0095s0091, Kalax.0096s0030, Kalax.0096s0063, Kalax.0096s0078, Kalax.0097s0013, Kalax.0097s0020, Kalax.0097s0029, Kalax.0097s0047, Kalax.0097s0050, Kalax.0097s0077, Kalax.0097s0093, Kalax.0098s0012, Kalax.0098s0015, Kalax.0098s0030, Kalax.0098s0033, Kalax.0098s0035, Kalax.0098s0037, Kalax.0098s0063, Kalax.0099s0051, Kalax.0099s0054, Kalax.0099s0071, Kalax.0100s0011, Kalax.0100s0034,
Kalax.0100s0040, Kalax.0100s0097, Kalax.0102s0011, Kalax.0102s0018, Kalax.0102s0019, Kalax.0102s0025, Kalax.0102s0026, Kalax.0102s0043, Kalax.0102s0065, Kalax.0102s0077, Kalax.0103s0014, Kalax.0103s0034, Kalax.0103s0035, Kalax.0103s0046, Kalax.0103s0061, Kalax.0103s0077, Kalax.0103s0078, Kalax.0103s0092, Kalax.0104s0008, Kalax.0104s0017, Kalax.0104s0021, Kalax.0104s0049, Kalax.0104s0063, Kalax.0104s0072, Kalax.0105s0013,
Kalax.0105s0020, Kalax.0105s0044, Kalax.0105s0045, Kalax.0105s0049, Kalax.0105s0066, Kalax.0105s0068, Kalax.0106s0034, Kalax.0107s0027, Kalax.0107s0047, Kalax.0107s0048, Kalax.0107s0060, Kalax.0107s0073, Kalax.0108s0007, Kalax.0108s0009, Kalax.0108s0010, Kalax.0108s0020, Kalax.0108s0031, Kalax.0108s0051, Kalax.0109s0018, Kalax.0109s0019, Kalax.0109s0063, Kalax.0109s0104, Kalax.0110s0017, Kalax.0110s0032, Kalax.0110s0040,
Kalax.0110s0079, Kalax.0110s0088, Kalax.0110s0089, Kalax.0111s0046, Kalax.0111s0059, Kalax.0112s0048, Kalax.0112s0063, Kalax.0112s0075, Kalax.0112s0076, Kalax.0112s0096, Kalax.0114s0023, Kalax.0114s0092, Kalax.0114s0105, Kalax.0114s0118, Kalax.0115s0035, Kalax.0115s0036, Kalax.0115s0089, Kalax.0115s0096, Kalax.0115s0097, Kalax.0115s0098, Kalax.0116s0017, Kalax.0116s0028, Kalax.0117s0002, Kalax.0117s0008, Kalax.0117s0038,
Kalax.0117s0061, Kalax.0117s0084, Kalax.0118s0004, Kalax.0118s0035, Kalax.0118s0051, Kalax.0119s0003, Kalax.0119s0004, Kalax.0119s0032, Kalax.0119s0049, Kalax.0119s0054, Kalax.0120s0035, Kalax.0122s0017, Kalax.0122s0034, Kalax.0122s0042, Kalax.0122s0046, Kalax.0122s0062, Kalax.0122s0063, Kalax.0123s0029, Kalax.0124s0002, Kalax.0124s0040, Kalax.0124s0041, Kalax.0124s0064, Kalax.0125s0030, Kalax.0125s0033, Kalax.0125s0034,
Kalax.0125s0038, Kalax.0125s0040, Kalax.0126s0032, Kalax.0126s0041, Kalax.0126s0052, Kalax.0126s0061, Kalax.0126s0063, Kalax.0126s0065, Kalax.0126s0066, Kalax.0126s0071, Kalax.0126s0072, Kalax.0127s0002, Kalax.0127s0003, Kalax.0127s0004, Kalax.0127s0005, Kalax.0127s0010, Kalax.0127s0013, Kalax.0127s0029, Kalax.0127s0064, Kalax.0127s0074, Kalax.0128s0032, Kalax.0128s0038, Kalax.0129s0047, Kalax.0130s0006, Kalax.0130s0038,
Kalax.0130s0042, Kalax.0130s0056, Kalax.0130s0071, Kalax.0130s0081, Kalax.0130s0085, Kalax.0131s0037, Kalax.0131s0047, Kalax.0132s0084, Kalax.0133s0003, Kalax.0133s0027, Kalax.0133s0065, Kalax.0134s0004, Kalax.0134s0012, Kalax.0134s0040, Kalax.0134s0046, Kalax.0135s0008, Kalax.0135s0009, Kalax.0135s0029, Kalax.0136s0003, Kalax.0136s0029, Kalax.0136s0033, Kalax.0136s0048, Kalax.0136s0056, Kalax.0136s0058, Kalax.0136s0064,
Kalax.0136s0077, Kalax.0136s0082, Kalax.0136s0089, Kalax.0136s0090, Kalax.0136s0095, Kalax.0136s0100, Kalax.0137s0004, Kalax.0137s0015, Kalax.0137s0033, Kalax.0137s0038, Kalax.0137s0042, Kalax.0137s0068, Kalax.0137s0071, Kalax.0137s0072, Kalax.0138s0007, Kalax.0138s0018, Kalax.0138s0045, Kalax.0138s0059, Kalax.0139s0032, Kalax.0139s0071, Kalax.0140s0007, Kalax.0140s0019, Kalax.0140s0053, Kalax.0140s0058, Kalax.0140s0073,
Kalax.0140s0074, Kalax.0140s0096, Kalax.0141s0010, Kalax.0141s0030, Kalax.0141s0038, Kalax.0141s0061, Kalax.0142s0015, Kalax.0142s0028, Kalax.0143s0020, Kalax.0143s0043, Kalax.0144s0053, Kalax.0145s0002, Kalax.0145s0004, Kalax.0145s0032, Kalax.0145s0041, Kalax.0145s0043, Kalax.0146s0001, Kalax.0146s0002, Kalax.0146s0011, Kalax.0146s0013, Kalax.0146s0025, Kalax.0146s0030, Kalax.0146s0039, Kalax.0146s0046, Kalax.0146s0081,
Kalax.0147s0016, Kalax.0147s0018, Kalax.0147s0019, Kalax.0148s0048, Kalax.0149s0003, Kalax.0149s0023, Kalax.0149s0052, Kalax.0149s0060, Kalax.0150s0050, Kalax.0151s0027, Kalax.0151s0047, Kalax.0152s0004, Kalax.0152s0009, Kalax.0152s0021, Kalax.0152s0029, Kalax.0152s0032, Kalax.0152s0052, Kalax.0152s0075, Kalax.0152s0093, Kalax.0153s0020, Kalax.0153s0042, Kalax.0154s0006, Kalax.0154s0009, Kalax.0155s0002, Kalax.0155s0057,
Kalax.0156s0055, Kalax.0156s0061, Kalax.0156s0063, Kalax.0156s0066, Kalax.0156s0067, Kalax.0157s0044, Kalax.0157s0051, Kalax.0158s0067, Kalax.0159s0017, Kalax.0159s0059, Kalax.0160s0012, Kalax.0160s0029, Kalax.0160s0041, Kalax.0160s0045, Kalax.0160s0049, Kalax.0161s0002, Kalax.0161s0007, Kalax.0161s0008, Kalax.0161s0038, Kalax.0162s0010, Kalax.0162s0052, Kalax.0162s0079, Kalax.0162s0102, Kalax.0163s0025, Kalax.0163s0029,
Kalax.0163s0030, Kalax.0163s0031, Kalax.0163s0037, Kalax.0164s0016, Kalax.0164s0026, Kalax.0164s0034, Kalax.0164s0047, Kalax.0164s0052, Kalax.0164s0057, Kalax.0164s0062, Kalax.0164s0068, Kalax.0164s0069, Kalax.0165s0029, Kalax.0165s0032, Kalax.0165s0041, Kalax.0165s0058, Kalax.0166s0001, Kalax.0166s0013, Kalax.0166s0036, Kalax.0166s0038, Kalax.0166s0045, Kalax.0166s0065, Kalax.0166s0071, Kalax.0166s0072, Kalax.0166s0073,
Kalax.0166s0078, Kalax.0166s0079, Kalax.0167s0022, Kalax.0167s0038, Kalax.0168s0019, Kalax.0168s0033, Kalax.0168s0034, Kalax.0168s0036, Kalax.0168s0037, Kalax.0169s0011, Kalax.0169s0026, Kalax.0169s0034, Kalax.0169s0038, Kalax.0170s0003, Kalax.0170s0010, Kalax.0170s0013, Kalax.0170s0015, Kalax.0170s0036, Kalax.0170s0052, Kalax.0170s0065, Kalax.0171s0039, Kalax.0172s0002, Kalax.0172s0071, Kalax.0173s0002, Kalax.0173s0014,
Kalax.0173s0035, Kalax.0173s0048, Kalax.0174s0012, Kalax.0174s0035, Kalax.0175s0012, Kalax.0176s0003, Kalax.0176s0006, Kalax.0176s0010, Kalax.0176s0035, Kalax.0176s0062, Kalax.0177s0009, Kalax.0177s0019, Kalax.0177s0023, Kalax.0177s0037, Kalax.0177s0054, Kalax.0177s0068, Kalax.0177s0069, Kalax.0177s0073, Kalax.0178s0028, Kalax.0178s0047, Kalax.0178s0067, Kalax.0178s0070, Kalax.0178s0080, Kalax.0178s0084, Kalax.0178s0091,
Kalax.0178s0092, Kalax.0179s0008, Kalax.0179s0058, Kalax.0179s0073, Kalax.0179s0078, Kalax.0179s0083, Kalax.0180s0034, Kalax.0180s0041, Kalax.0180s0045, Kalax.0181s0004, Kalax.0181s0046, Kalax.0181s0061, Kalax.0181s0070, Kalax.0181s0071, Kalax.0181s0080, Kalax.0182s0018, Kalax.0182s0021, Kalax.0182s0022, Kalax.0182s0031, Kalax.0182s0042, Kalax.0182s0069, Kalax.0183s0011, Kalax.0183s0018, Kalax.0183s0026, Kalax.0185s0002,
Kalax.0185s0015, Kalax.0185s0034, Kalax.0185s0053, Kalax.0186s0010, Kalax.0186s0013, Kalax.0186s0016, Kalax.0186s0018, Kalax.0186s0032, Kalax.0186s0034, Kalax.0186s0037, Kalax.0186s0040, Kalax.0187s0005, Kalax.0187s0011, Kalax.0187s0013, Kalax.0187s0039, Kalax.0187s0047, Kalax.0188s0049, Kalax.0189s0030, Kalax.0189s0040, Kalax.0189s0068, Kalax.0190s0003, Kalax.0190s0042, Kalax.0190s0045, Kalax.0190s0046, Kalax.0190s0055,
Kalax.0191s0011, Kalax.0191s0037, Kalax.0191s0049, Kalax.0192s0013, Kalax.0192s0019, Kalax.0192s0023, Kalax.0192s0025, Kalax.0192s0044, Kalax.0193s0018, Kalax.0193s0063, Kalax.0195s0023, Kalax.0195s0024, Kalax.0195s0059, Kalax.0195s0071, Kalax.0196s0001, Kalax.0196s0011, Kalax.0196s0014, Kalax.0196s0015, Kalax.0196s0046, Kalax.0196s0051, Kalax.0196s0055, Kalax.0196s0056, Kalax.0196s0067, Kalax.0196s0068, Kalax.0196s0069,
Kalax.0196s0089, Kalax.0196s0100, Kalax.0196s0102, Kalax.0198s0005, Kalax.0198s0008, Kalax.0198s0015, Kalax.0199s0012, Kalax.0199s0015, Kalax.0199s0030, Kalax.0199s0048, Kalax.0199s0052, Kalax.0201s0035, Kalax.0201s0044, Kalax.0201s0052, Kalax.0201s0065, Kalax.0203s0017, Kalax.0203s0034, Kalax.0203s0052, Kalax.0204s0036, Kalax.0204s0040, Kalax.0204s0048, Kalax.0204s0053, Kalax.0204s0086, Kalax.0205s0003, Kalax.0205s0038,
Kalax.0205s0061, Kalax.0206s0002, Kalax.0206s0004, Kalax.0206s0016, Kalax.0206s0049, Kalax.0207s0005, Kalax.0207s0006, Kalax.0207s0009, Kalax.0208s0009, Kalax.0208s0026, Kalax.0208s0036, Kalax.0209s0023, Kalax.0210s0005, Kalax.0210s0025, Kalax.0210s0075, Kalax.0211s0015, Kalax.0212s0017, Kalax.0213s0034, Kalax.0214s0009, Kalax.0214s0013, Kalax.0214s0031, Kalax.0214s0033, Kalax.0215s0010, Kalax.0215s0023, Kalax.0215s0024,
Kalax.0215s0060, Kalax.0216s0004, Kalax.0216s0013, Kalax.0216s0020, Kalax.0216s0034, Kalax.0217s0055, Kalax.0217s0056, Kalax.0217s0077, Kalax.0217s0079, Kalax.0218s0011, Kalax.0218s0012, Kalax.0218s0028, Kalax.0218s0059, Kalax.0220s0049, Kalax.0221s0010, Kalax.0221s0022, Kalax.0222s0008, Kalax.0222s0024, Kalax.0222s0025, Kalax.0222s0029, Kalax.0222s0035, Kalax.0223s0016, Kalax.0223s0022, Kalax.0226s0012, Kalax.0226s0013
